Organism: Trochodendron aralioides
Source: MapMan bin assignment (PLAZA 5.0)

Palmitoyl-ACP thioesterase (1):
TAR371G0972

Glycerol-3-phosphate acyl transferase (3):
TAR336G0002, TAR369G0962, TAR629G2935

MapMan bin: External stimuli response > symbiont > lipid biosynthesis
Identifier: 26.10.3
Parent bin: External stimuli response > symbiont
Child terms with annotated genes: External stimuli response > symbiont > lipid biosynthesis > palmitoyl-ACP thioesterase (FatM) (1); External stimuli response > symbiont > lipid biosynthesis > glycerol-3-phosphate acyl transferase (RAM2) (3)
